AGORA2 Aerococcus christensenii CCUG28831: Fatty acid synthesis
Organism: Aerococcus christensenii CCUG28831
47 reactions and 6 genes.

- 3-Oxodecanoyl-[acyl-carrier protein] + H+ + NADPH <-> (R)-3-Hydroxydecanoyl-[acyl-carrier protein] + NADP+ in the cytosol. 3-oxoacyl-[acyl-carrier-protein] reductase (n-C10:0) (EC 1.1.1.100), encoded by AWM71_RS06410 or fabG [AWM71_RS06310] or AWM71_RS07055 or AWM71_RS07425.
- 10-methyl-3-oxo-undecanoyl-ACP + H+ + NADPH <-> 10-methyl-3-hydroxy-undecanoyl-ACP + NADP+ in the cytosol. 10-methyl-3-oxo-undecanoyl-ACPNADP+ oxidoreductase (EC 1.1.1.100), encoded by AWM71_RS07425 or fabG [AWM71_RS06310] or AWM71_RS07055 or AWM71_RS06410.
- 10-methyl-3-oxo-dodecanoyl-ACP + H+ + NADPH <-> 10-methyl-3-hydroxy-dodecanoyl-ACP + NADP+ in the cytosol. 10-methyl-3-oxo-dodecanoyl-ACPNADP+ oxidoreductase (EC 1.1.1.100), encoded by AWM71_RS07425 or AWM71_RS07055 or fabG [AWM71_RS06310] or AWM71_RS06410.
- 11-methyl-3-oxo-dodecanoyl-ACP + H+ + NADPH <-> 11-methyl-3-hydroxy-dodecanoyl-ACP + NADP+ in the cytosol. 11-methyl-3-oxo-dodecanoyl-ACPNADP+ oxidoreductase (EC 1.1.1.100), encoded by AWM71_RS07425 or fabG [AWM71_RS06310] or AWM71_RS07055 or AWM71_RS06410.
- 3-Oxododecanoyl-[acyl-carrier protein] + H+ + NADPH <-> (R)-3-Hydroxydodecanoyl-[acyl-carrier protein] + NADP+ in the cytosol. 3-oxoacyl-[acyl-carrier-protein] reductase (n-C12:0) (EC 1.1.1.100), encoded by AWM71_RS06410 or AWM71_RS07425 or fabG [AWM71_RS06310] or AWM71_RS07055.
- 12-methyl-3-oxo-tridecanoyl-ACP + H+ + NADPH <-> 12-methyl-3-hydroxy-tridecanoyl-ACP + NADP+ in the cytosol. 12-methyl-3-oxo-tridecanoyl-ACPNADP+ oxidoreductase (EC 1.1.1.100), encoded by AWM71_RS07055 or fabG [AWM71_RS06310] or AWM71_RS07425 or AWM71_RS06410.
- 12-methyl-3-oxo-tetra-decanoyl-ACP + H+ + NADPH <-> 12-methyl-3-hydroxy-tetra-decanoyl-ACP + NADP+ in the cytosol. 12-methyl-3-oxo-tetra-decanoyl-ACPNADP+ oxidoreductase (EC 1.1.1.100), encoded by fabG [AWM71_RS06310] or AWM71_RS07055 or AWM71_RS07425 or AWM71_RS06410.
- 13-methyl-3-oxo-tetra-decanoyl-ACP + H+ + NADPH <-> 13-methyl-3-hydroxy-tetra-decanoyl-ACP + NADP+ in the cytosol. 13-methyl-3-oxo-tetra-decanoyl-ACPNADP+ oxidoreductase (EC 1.1.1.100), encoded by AWM71_RS06410 or AWM71_RS07055 or fabG [AWM71_RS06310] or AWM71_RS07425.
- 3-Oxotetradecanoyl-[acyl-carrier protein] + H+ + NADPH <-> (R)-3-Hydroxytetradecanoyl-[acyl-carrier protein] + NADP+ in the cytosol. 3-oxoacyl-[acyl-carrier-protein] reductase (n-C14:0) (EC 1.1.1.100), encoded by AWM71_RS07425 or AWM71_RS07055 or fabG [AWM71_RS06310] or AWM71_RS06410.
- 14-methyl-3-oxo-pentadecanoyl-ACP + H+ + NADPH <-> 14-methyl-3-hydroxy-pentadecanoyl-ACP + NADP+ in the cytosol. 14-methyl-3-oxo-pentadecanoyl-ACPNADP+ oxidoreductase (EC 1.1.1.100), encoded by AWM71_RS07055 or fabG [AWM71_RS06310] or AWM71_RS07425 or AWM71_RS06410.
- 14-methyl-3-oxo-hexa-decanoyl-ACP + H+ + NADPH <-> 14-methyl-3-hydroxy-hexa-decanoyl-ACP + NADP+ in the cytosol. 14-methyl-3-oxo-hexa-decanoyl-ACPNADP+ oxidoreductase (EC 1.1.1.100), encoded by AWM71_RS07425 or fabG [AWM71_RS06310] or AWM71_RS07055 or AWM71_RS06410.
- 15-methyl-3-oxo-hexa-decanoyl-ACP + H+ + NADPH <-> 15-methyl-3-hydroxy-hexa-decanoyl-ACP + NADP+ in the cytosol. 15-methyl-3-oxo-hexa-decanoyl-ACPNADP+ oxidoreductase (EC 1.1.1.100), encoded by AWM71_RS07425 or AWM71_RS07055 or fabG [AWM71_RS06310] or AWM71_RS06410.
- 3-Oxohexadecanoyl-[acyl-carrier protein] + H+ + NADPH <-> R-3-hydroxypalmitoyl-[acyl-carrier protein] + NADP+ in the cytosol. 3-oxoacyl-[acyl-carrier-protein] reductase (n-C16:0) (EC 1.1.1.100), encoded by fabG [AWM71_RS06310] or AWM71_RS07055 or AWM71_RS07425 or AWM71_RS06410.
- 3-Oxooctadecanoyl-[acyl-carrier protein] + H+ + NADPH <-> (R)-3-Hydroxyoctadecanoyl-[acyl-carrier protein] + NADP+ in the cytosol. 3-oxoacyl-[acyl-carrier-protein] reductase (n-C18:0) (EC 1.1.1.100), encoded by AWM71_RS06410 or AWM71_RS07055 or fabG [AWM71_RS06310] or AWM71_RS07425.
- Acetoacetyl-ACP + H+ + NADPH <-> (3R)-3-Hydroxyacyl-[acyl-carrier protein] + NADP+ in the cytosol. 3-oxoacyl-[acyl-carrier-protein] reductase (n-C4:0) (EC 1.1.1.100), encoded by AWM71_RS07425 or fabG [AWM71_RS06310] or AWM71_RS07055 or AWM71_RS06410.
- 4-methyl-3-oxo-pentanoyl-ACP + H+ + NADPH <-> 4-methyl-3-hydroxy-pentanoyl-ACP + NADP+ in the cytosol. 4-methyl-3-oxo-pentanoyl-ACPNADP+ oxidoreductase (EC 1.1.1.100), encoded by AWM71_RS07055 or fabG [AWM71_RS06310] or AWM71_RS07425 or AWM71_RS06410.
- 4-methyl-3-oxo-hexanoyl-ACP + H+ + NADPH <-> 4-methyl-3-hydroxy-hexanoyl-ACP + NADP+ in the cytosol. 4-methyl-3-oxo-hexanoyl-ACPNADP+ oxidoreductase (EC 1.1.1.100), encoded by AWM71_RS07425 or AWM71_RS07055 or fabG [AWM71_RS06310] or AWM71_RS06410.
- 5-methyl-3-oxo-hexanoyl-ACP + H+ + NADPH <-> 5-methyl-3-hydroxy-hexanoyl-ACP + NADP+ in the cytosol. 5-methyl-3-oxo-hexanoyl-ACPNADP+ oxidoreductase (EC 1.1.1.100), encoded by AWM71_RS07425 or AWM71_RS07055 or fabG [AWM71_RS06310] or AWM71_RS06410.
- 3-Oxohexanoyl-[acyl-carrier protein] + H+ + NADPH <-> (R)-3-Hydroxyhexanoyl-[acyl-carrier protein] + NADP+ in the cytosol. 3-oxoacyl-[acyl-carrier-protein] reductase (n-C6:0) (EC 1.1.1.100), encoded by AWM71_RS07425 or fabG [AWM71_RS06310] or AWM71_RS07055 or AWM71_RS06410.
- 6-methyl-3-oxo-heptanoyl-ACP + H+ + NADPH <-> 6-methyl-3-hydroxy-heptanoyl-ACP + NADP+ in the cytosol. 6-methyl-3-oxo-heptanoyl-ACPNADP+ oxidoreductase (EC 1.1.1.100), encoded by AWM71_RS06410 or AWM71_RS07425 or AWM71_RS07055 or fabG [AWM71_RS06310].
- 6-methyl-3-oxo-octanoyl-ACP + H+ + NADPH <-> 6-methyl-3-hydroxy-octanoyl-ACP + NADP+ in the cytosol. 6-methyl-3-oxo-octanoyl-ACPNADP+ oxidoreductase (EC 1.1.1.100), encoded by AWM71_RS06410 or AWM71_RS07055 or fabG [AWM71_RS06310] or AWM71_RS07425.
- 7-methyl-3-oxo-octanoyl-ACP + H+ + NADPH <-> 7-methyl-3-hydroxy-octanoyl-ACP + NADP+ in the cytosol. 7-methyl-3-oxo-octanoyl-ACPNADP+ oxidoreductase (EC 1.1.1.100), encoded by AWM71_RS06410 or fabG [AWM71_RS06310] or AWM71_RS07055 or AWM71_RS07425.
- 3-Oxooctanoyl-[acyl-carrier protein] + H+ + NADPH <-> (R)-3-Hydroxyoctanoyl-[acyl-carrier protein] + NADP+ in the cytosol. 3-oxoacyl-[acyl-carrier-protein] reductase (n-C8:0) (EC 1.1.1.100), encoded by AWM71_RS06410 or fabG [AWM71_RS06310] or AWM71_RS07055 or AWM71_RS07425.
- 8-methyl-3-oxo-decanoyl-ACP + H+ + NADPH <-> 8-methyl-3-hydroxy-decanoyl-ACP + NADP+ in the cytosol. 8-methyl-3-oxo-decanoyl-ACPNADP+ oxidoreductase (EC 1.1.1.100), encoded by AWM71_RS06410 or fabG [AWM71_RS06310] or AWM71_RS07055 or AWM71_RS07425.
- 8-methyl-3-oxo-nonanoyl-ACP + H+ + NADPH <-> 8-methyl-3-hydroxy-nonanoyl-ACP + NADP+ in the cytosol. 8-methyl-3-oxo-nonanoyl-ACPNADP+ oxidoreductase (EC 1.1.1.100), encoded by AWM71_RS07055 or fabG [AWM71_RS06310] or AWM71_RS07425 or AWM71_RS06410.
- 9-methyl-3-oxo-decanoyl-ACP + H+ + NADPH <-> 9-methyl-3-hydroxy-decanoyl-ACP + NADP+ in the cytosol. 9-methyl-3-oxo-decanoyl-ACPNADP+ oxidoreductase (EC 1.1.1.100), encoded by AWM71_RS06410 or AWM71_RS07055 or fabG [AWM71_RS06310] or AWM71_RS07425.
- (S)-3-hydroxybutanoyl-CoA(4-) <-> crotonoyl-CoA(4-) + H2O in the cytosol. 3-hydroxyacyl-CoA dehydratase (3-hydroxybutanoyl-CoA) (EC 4.2.1.17), encoded by AWM71_RS00205.
- 2-Methylprop-2-enoyl-CoA + H2O -> (S)-3-Hydroxyisobutyryl-CoA in the cytosol. 3-hydroxyacyl-CoA dehydratase (3-hydroxyisobutyryl-CoA) (EC 4.2.1.17), encoded by AWM71_RS00205.
- (S)-3-Hydroxyoctanoyl-CoA <-> H2O + trans-Oct-2-enoyl-CoA in the cytosol. 3-hydroxyacyl-CoA dehydratase (3-hydroxyoctanoyl-CoA) (EC 4.2.1.17), encoded by AWM71_RS00205.
- (S)-3-Hydroxydecanoyl-CoA <-> trans-Dec-2-enoyl-CoA + H2O in the cytosol. 3-hydroxyacyl-CoA dehydratase (3-hydroxydecanoyl-CoA) (EC 4.2.1.17), encoded by AWM71_RS00205.
- (S)-3-Hydroxydodecanoyl-CoA <-> trans-Dodec-2-enoyl-CoA + H2O in the cytosol. 3-hydroxyacyl-CoA dehydratase (3-hydroxydodecanoyl-CoA) (EC 4.2.1.17), encoded by AWM71_RS00205.
- (S)-3-Hydroxytetradecanoyl-CoA <-> H2O + trans-Tetradec-2-enoyl-CoA in the cytosol. 3-hydroxyacyl-CoA dehydratase (3-hydroxytetradecanoyl-CoA) (EC 4.2.1.17), encoded by AWM71_RS00205.
- (S)-3-Hydroxyhexadecanoyl-CoA <-> H2O + trans-Hexadec-2-enoyl-CoA in the cytosol. 3-hydroxyacyl-CoA dehydratase (3-hydroxyhexadecanoyl-CoA) (EC 4.2.1.17), encoded by AWM71_RS00205.
- 2-methylcrotonoyl-CoA(4-) + H2O <-> (2S,3S)-3-hydroxy-2-methylbutanoyl-CoA(4-) in the cytosol. 2-Methylprop-2-enoyl-CoA (2-Methylbut-2-enoyl-CoA) (EC 4.2.1.17), encoded by AWM71_RS00205.
- ATP + CoA + tetradecanoate (n-C14:0) -> AMP + Diphosphate + Tetradecanoyl-CoA (n-C14:0CoA) in the cytosol. Fatty-Acid- Coenzyme A Ligase (Tetradecanoate) (EC 6.2.1.3), encoded by AWM71_RS02705.
- ATP + CoA + Hexadecanoate (n-C16:0) -> AMP + Palmitoyl-CoA (n-C16:0CoA) + Diphosphate in the cytosol. C160 Fatty Acid Activation (EC 6.2.1.3), encoded by AWM71_RS02705.
- ATP + CoA + Hexadecenoate (n-C16:1) <-> AMP + Hexadecenoyl-CoA (n-C16:1CoA) + Diphosphate in the cytosol. Fatty-Acid- Coenzyme A Ligase (Hexadecenoate), encoded by AWM71_RS02705.
- ATP + CoA + octadecanoate (n-C18:0) -> AMP + Diphosphate + Stearoyl-CoA (n-C18:0CoA) in the cytosol. C180 Fatty Acid Activation (EC 6.2.1.3), encoded by AWM71_RS02705.
- ATP + CoA + octadecenoate (n-C18:1) -> AMP + Octadecenoyl-CoA (n-C18:1CoA) + Diphosphate in the cytosol. C181 Fatty Acid Activation (EC 6.2.1.3), encoded by AWM71_RS02705.
- ATP + CoA + Fatty acid (Anteiso-C15:0) <-> fa4coa,Anteiso-C15:0 CoA Anteisopentadecanoyl-CoA + AMP + Diphosphate in the cytosol. fatty-acid--CoA ligase (ANTEISO15) (EC 6.2.1.3), encoded by AWM71_RS02705.
- ATP + CoA + Fatty acid (Iso-C14:0) <-> AMP + fa1coa,Iso-C14:0 CoA Isotetradecanoyl-CoA + Diphosphate in the cytosol. fatty-acid--CoA ligase (ISO14) (EC 6.2.1.3), encoded by AWM71_RS02705.
- ATP + CoA + Fatty acid (Iso-C15:0) <-> AMP + fa3coa,Iso-C15:0 CoA Isopentadecanoyl-CoA + Diphosphate in the cytosol. fatty-acid--CoA ligase (ISO15) (EC 6.2.1.3), encoded by AWM71_RS02705.
- ATP + CoA + Fatty acid (iso-C16:0) <-> AMP + fa6coa,Iso-C16:0 CoA Isohexadecanoyl-CoA + Diphosphate in the cytosol. fatty-acid--CoA ligase (ISO16) (EC 6.2.1.3), encoded by AWM71_RS02705.
- 17 H+ + Isovaleryl-CoA + 6 Malonyl-CoA + 12 NADPH -> 6 CO2 + 7 CoA + Fatty acid (Iso-C17:0) + 5 H2O + 12 NADP+ in the cytosol. b-ketoacyl synthetase (Iso-C17:0) (EC 2.3.1.41), no gene assigned.
- ATP + CoA + Fatty acid (Iso-C17:0) <-> AMP + fa11coa, Iso-C17:0 CoA Isoheptadecanoyl-CoA + Diphosphate in the cytosol. fatty-acid--CoA ligase (ISO17) (EC 6.2.1.3), encoded by AWM71_RS02705.
- 2-methylbutanoyl-CoA(4-) + 17 H+ + 6 Malonyl-CoA + 12 NADPH -> 6 CO2 + 7 CoA + Fatty acid (Anteiso-C17:0) + 5 H2O + 12 NADP+ in the cytosol. b-ketoacyl synthetase (Anteiso-C17:0) (EC 2.3.1.41), no gene assigned.
- ATP + CoA + Fatty acid (Anteiso-C17:0) <-> fa12coa,Anteiso-C17:0 CoA Anteisoheptadecanoyl-CoA + AMP + Diphosphate in the cytosol. fatty-acid--CoA ligase (ANTEISO17) (EC 6.2.1.3), encoded by AWM71_RS02705.